One subsystem of Aeromonas_bestiarum_S9_bc9_testmultiplegenomes (TheMEMOLab/SalmonMicrobialGenomeAtlas_SMGA), a genome-scale metabolic model of Aeromonas bestiarum: 30 reactions and 21 genes.

1. 3-deoxy-D-manno-octulosonic-acid 8-phosphate synthease, reversible
   D-Arabinose 5-phosphate + H2O + Phosphoenolpyruvate <=> 3-Deoxy-D-manno-octulosonate 8-phosphate + phosphate  (cytosol)
   Genes: Aeromonas_bestiarum_S9_bc9__testmultiplegenomes.RAST.CDS.331

2. 3-deoxy-manno-octulosonate-8-phosphatase, EC 3.1.3.45
   H2O + 3-Deoxy-D-manno-octulosonate 8-phosphate => 3-Deoxy-D-manno-2-octulosonate + phosphate  (cytosol)
   Genes: Aeromonas_bestiarum_S9_bc9__testmultiplegenomes.RAST.CDS.4022

3. 3-deoxy-manno-octulosonate cytidylyltransferase, EC 2.7.7.38
   CTP + 3-Deoxy-D-manno-2-octulosonate => CMP-3-deoxy-D-manno-octulosonate + Diphosphate  (cytosol)
   Genes: Aeromonas_bestiarum_S9_bc9__testmultiplegenomes.RAST.CDS.710

4. 3-deoxy-D-manno-octulosonic acid transferase
   CMP-3-deoxy-D-manno-octulosonate + KDO-lipid IV(A) <=> CMP + H+ + KDO(2)-lipid IV(A)  (cytosol)
   Genes: Aeromonas_bestiarum_S9_bc9__testmultiplegenomes.RAST.CDS.3531

5. Endotoxin Synthesis (lauroyl transferase), EC 2.3.1.241
   Dodecanoyl-ACP (n-C12:0ACP) + KDO(2)-lipid IV(A) => acyl carrier protein + KDO(2)-lipid IV(A) with laurate  (cytosol)
   Genes: Aeromonas_bestiarum_S9_bc9__testmultiplegenomes.RAST.CDS.1517 or Aeromonas_bestiarum_S9_bc9__testmultiplegenomes.RAST.CDS.1518 or Aeromonas_bestiarum_S9_bc9__testmultiplegenomes.RAST.CDS.4220

6. Endotoxin Synthesis (myristoyl transferase), EC 2.3.1.243
   KDO(2)-lipid IV(A) with laurate + Myristoyl-ACP (n-C14:0ACP) => acyl carrier protein + KDO(2)-lipid (A)  (cytosol)

7. heptosyltransferase I (LPS core synthesis), EC 2.4
   ADP-L-glycero-D-manno-heptose + KDO(2)-lipid (A) => ADP + H+ + heptosyl-kdo2-lipidA  (cytosol)
   Genes: Aeromonas_bestiarum_S9_bc9__testmultiplegenomes.RAST.CDS.1138

8. heptosyltransferase II (LPS core synthesis), EC 2
   ADP-L-glycero-D-manno-heptose + heptosyl-kdo2-lipidA => ADP + H+ + heptosyl-heptosyl-kdo2-lipidA  (cytosol)
   Genes: Aeromonas_bestiarum_S9_bc9__testmultiplegenomes.RAST.CDS.3534 or Aeromonas_bestiarum_S9_bc9__testmultiplegenomes.RAST.CDS.3586 or Aeromonas_bestiarum_S9_bc9__testmultiplegenomes.RAST.CDS.3532

9. LPS heptose kinase I (LPS core synthesis)
   ATP + heptosyl-heptosyl-kdo2-lipidA => ADP + H+ + phospho-heptosyl-heptosyl-kdo2-lipidA  (cytosol)

10. heptosyltransferase III (LPS core synthesis)
   ADP-L-glycero-D-manno-heptose + phospho-heptosyl-heptosyl-kdo2-lipidA => ADP + H+ + heptosyl-phospho-heptosyl-heptosyl-kdo2-lipidA  (cytosol)

11. LPS heptose kinase II (LPS core synthesis)
   ATP + heptosyl-phospho-heptosyl-heptosyl-kdo2-lipidA => ADP + H+ + phospho-heptosyl-phospho-heptosyl-heptosyl-kdo2-lipidA  (cytosol)

12. 3-deoxy-D-manno-octulosonic acid transferase III (LPS core biosynthesis)
   CMP-3-deoxy-D-manno-octulosonate + phospho-heptosyl-phospho-heptosyl-heptosyl-kdo2-lipidA => CMP + H+ + kdo-phospho-heptosyl-phospho-heptosyl-heptosyl-kdo2-lipidA  (cytosol)

13. rhamnosyltransferase I (LPS core biosynthesis)
   dTDP-L-rhamnose + kdo-phospho-heptosyl-phospho-heptosyl-heptosyl-kdo2-lipidA => dTDP + H+ + inner core oligosaccharide lipid A (E coli)  (cytosol)

14. glucosyltransferase I (LPS core synthesis)
   inner core oligosaccharide lipid A (E coli) + UDPglucose => glucosyl-inner core oligosaccharide lipid A + H+ + UDP  (cytosol)

15. galactosyltransferase I (LPS core synthesis)
   glucosyl-inner core oligosaccharide lipid A + UDPglucose => galactosyl-glucosyl-inner core oligosaccharide lipid A + H+ + UDP  (cytosol)

16. glucosyltransferase II (LPS core synthesis)
   galactosyl-glucosyl-inner core oligosaccharide lipid A + UDPglucose => glucosyl-galactosyl-glucosyl-inner core oligosaccharide lipid A + H+ + UDP  (cytosol)

17. glucosyltransferase III (LPS core synthesis)
   glucosyl-galactosyl-glucosyl-inner core oligosaccharide lipid A + UDPglucose => glucosyl-glucosyl-galactosyl-glucosyl-inner core oligosaccharide lipid A + H+ + UDP  (cytosol)

18. heptosyltransferase IV (LPS core synthesis), EC 2.4.1.56
   ADP-L-glycero-D-manno-heptose + glucosyl-glucosyl-galactosyl-glucosyl-inner core oligosaccharide lipid A => ADP + core oligosaccharide lipid A + H+  (cytosol)

19. 3-deoxy-D-manno-octulosonic acid transferase, EC 2.4.99.12
   CMP-3-deoxy-D-manno-octulosonate + 2,3,23-Tetrakis(beta-hydroxymyristoyl)-D-glucosaminyl-1,6-beta-D-glucosamine 1,4-bisphosphate => CMP + H+ + KDO-lipid IV(A)  (cytosol)
   Genes: Aeromonas_bestiarum_S9_bc9__testmultiplegenomes.RAST.CDS.3531

20. sedoheptulose 7-phosphate isomerase (reversible)
   Sedoheptulose 7-phosphate <=> D-Glycero-D-manno-heptose 7-phosphate  (cytosol)
   Genes: Aeromonas_bestiarum_S9_bc9__testmultiplegenomes.RAST.CDS.1975

21. D-glycero-D-manno-heptose 7-phosphate kinase
   ATP + D-Glycero-D-manno-heptose 7-phosphate => ADP + D-Glycero-D-manno-heptose 1,7-bisphosphate + H+  (cytosol)
   Genes: Aeromonas_bestiarum_S9_bc9__testmultiplegenomes.RAST.CDS.4221 or Aeromonas_bestiarum_S9_bc9__testmultiplegenomes.RAST.CDS.4221

22. D-glycero-D-manno-heptose 1,7-bisphosphate phosphatase
   D-Glycero-D-manno-heptose 1,7-bisphosphate + H2O => D-Glycero-D-manno-heptose 1-phosphate + phosphate  (cytosol)
   Genes: Aeromonas_bestiarum_S9_bc9__testmultiplegenomes.RAST.CDS.3935

23. D-glycero-D-manno-hepose 1-phosphate adenyltransferase, EC 2.7.7.70
   ATP + D-Glycero-D-manno-heptose 1-phosphate + H+ => ADP-D-glycero-D-manno-heptose + Diphosphate  (cytosol)
   Genes: Aeromonas_bestiarum_S9_bc9__testmultiplegenomes.RAST.CDS.4221 or Aeromonas_bestiarum_S9_bc9__testmultiplegenomes.RAST.CDS.4221

24. ADP-D-glycero-D-manno-heptose epimerase, EC 5.1.3.20
   ADP-D-glycero-D-manno-heptose => ADP-L-glycero-D-manno-heptose  (cytosol)
   Genes: Aeromonas_bestiarum_S9_bc9__testmultiplegenomes.RAST.CDS.3753

25. dTDP-4-dehydrorhamnose reductase, reversible
   dTDP-4-dehydro-6-deoxy-L-mannose(2-) + H+ + NADPH <=> dTDP-L-rhamnose + NADP+  (cytosol)
   Genes: Aeromonas_bestiarum_S9_bc9__testmultiplegenomes.RAST.CDS.601

26. UDP-3-O-acetylglucosamine deacetylase, EC 3.5.1.108
   H2O + UDP-3-O-(3-hydroxytetradecanoyl)-N-acetylglucosamine => Acetate + UDP-3-O-(3-hydroxytetradecanoyl)-D-glucosamine  (cytosol)
   Genes: Aeromonas_bestiarum_S9_bc9__testmultiplegenomes.RAST.CDS.4114

27. UDP-3-O-(3-hydroxymyristoyl)glucosamine acyltransferase, EC 2.3.1.191
   (R)-3-Hydroxytetradecanoyl-[acyl-carrier protein] + UDP-3-O-(3-hydroxytetradecanoyl)-D-glucosamine => acyl carrier protein + H+ + UDP-2,3-bis(3-hydroxytetradecanoyl)glucosamine  (cytosol)
   Genes: Aeromonas_bestiarum_S9_bc9__testmultiplegenomes.RAST.CDS.2436

28. Lipid A disaccaride synthase, EC 2.4.1.182
   2,3-Bis(3-hydroxytetradecanoyl)-beta-D-glucosaminyl 1-phosphate + UDP-2,3-bis(3-hydroxytetradecanoyl)glucosamine => H+ + Lipid A Disaccharide + UDP  (cytosol)
   Genes: Aeromonas_bestiarum_S9_bc9__testmultiplegenomes.RAST.CDS.2433

29. Tetraacyldisaccharide 4kinase, EC 2.7.1.130
   ATP + Lipid A Disaccharide => ADP + H+ + 2,3,23-Tetrakis(beta-hydroxymyristoyl)-D-glucosaminyl-1,6-beta-D-glucosamine 1,4-bisphosphate  (cytosol)
   Genes: Aeromonas_bestiarum_S9_bc9__testmultiplegenomes.RAST.CDS.708

30. UDP-sugar hydrolase, EC 3.6.1.54
   H2O + UDP-2,3-bis(3-hydroxytetradecanoyl)glucosamine => 2 H+ + 2,3-Bis(3-hydroxytetradecanoyl)-beta-D-glucosaminyl 1-phosphate + UMP  (cytosol)
   Genes: Aeromonas_bestiarum_S9_bc9__testmultiplegenomes.RAST.CDS.779

Genes: Aeromonas_bestiarum_S9_bc9__testmultiplegenomes.RAST.CDS.3753, Aeromonas_bestiarum_S9_bc9__testmultiplegenomes.RAST.CDS.3531, Aeromonas_bestiarum_S9_bc9__testmultiplegenomes.RAST.CDS.1517, Aeromonas_bestiarum_S9_bc9__testmultiplegenomes.RAST.CDS.1518, Aeromonas_bestiarum_S9_bc9__testmultiplegenomes.RAST.CDS.4220, Aeromonas_bestiarum_S9_bc9__testmultiplegenomes.RAST.CDS.4221, Aeromonas_bestiarum_S9_bc9__testmultiplegenomes.RAST.CDS.3935, Aeromonas_bestiarum_S9_bc9__testmultiplegenomes.RAST.CDS.1138, Aeromonas_bestiarum_S9_bc9__testmultiplegenomes.RAST.CDS.3534, Aeromonas_bestiarum_S9_bc9__testmultiplegenomes.RAST.CDS.3586, Aeromonas_bestiarum_S9_bc9__testmultiplegenomes.RAST.CDS.3532, Aeromonas_bestiarum_S9_bc9__testmultiplegenomes.RAST.CDS.710, Aeromonas_bestiarum_S9_bc9__testmultiplegenomes.RAST.CDS.4022, Aeromonas_bestiarum_S9_bc9__testmultiplegenomes.RAST.CDS.331, Aeromonas_bestiarum_S9_bc9__testmultiplegenomes.RAST.CDS.2433, Aeromonas_bestiarum_S9_bc9__testmultiplegenomes.RAST.CDS.1975, Aeromonas_bestiarum_S9_bc9__testmultiplegenomes.RAST.CDS.601, Aeromonas_bestiarum_S9_bc9__testmultiplegenomes.RAST.CDS.708, Aeromonas_bestiarum_S9_bc9__testmultiplegenomes.RAST.CDS.2436, Aeromonas_bestiarum_S9_bc9__testmultiplegenomes.RAST.CDS.4114, Aeromonas_bestiarum_S9_bc9__testmultiplegenomes.RAST.CDS.779

Subsystem: Lipopolysaccharide biosynthesis